AGORA2 Photorhabdus luminescens BA1: Citric acid cycle
Organism: Photorhabdus luminescens BA1
18 reactions and 20 genes.
Reactions are grouped by the subsystem they have in other AGORA2 strains.

1. aconitase (half-reaction A, Citrate hydro-lyase), EC 4.2.1.3
   Citrate <-> cis-Aconitate + H2O  (cytoplasm)
   Genes: BA1DRAFT_RS07295

2. aconitase (half-reaction B, Isocitrate hydro-lyase), EC 4.2.1.3
   cis-Aconitate + H2O <-> Isocitrate  (cytoplasm)
   Genes: BA1DRAFT_RS07295

3. Isocitrate lyase, EC 4.1.3.1
   Isocitrate -> glyoxylate + Succinate  (cytoplasm)
   Genes: BA1DRAFT_RS09115

4. succinate dehydrogenase, EC 1.3.5.2
   FAD + Succinate <-> FADH2 + Fumarate  (cytoplasm)
   Genes: BA1DRAFT_RS15535 or BA1DRAFT_RS15530 or ((BA1DRAFT_RS15525 or BA1DRAFT_RS03320) and (BA1DRAFT_RS03325 or BA1DRAFT_RS15520) and unknown gene) or BA1DRAFT_RS03335 or BA1DRAFT_RS03330

5. fumarate reductase, EC 1.3.99.1
   Fumarate + Menaquinol 8 -> Menaquinone 8 + Succinate  (cytoplasm)
   Genes: BA1DRAFT_RS03320 or BA1DRAFT_RS15525 or (BA1DRAFT_RS03335 and unknown genes and BA1DRAFT_RS15530 and BA1DRAFT_RS15535 and BA1DRAFT_RS03330) or ((BA1DRAFT_RS15520 or BA1DRAFT_RS03325) and (BA1DRAFT_RS15525 or BA1DRAFT_RS03320))

6. succinate dehydrogenase (irreversible), EC 1.3.5.2
   Ubiquinone-8 + Succinate -> Fumarate + Ubiquinol-8  (cytoplasm)
   Genes: BA1DRAFT_RS03320 or BA1DRAFT_RS15525 or (unknown gene and BA1DRAFT_RS15535 and BA1DRAFT_RS03330 and BA1DRAFT_RS15530 and BA1DRAFT_RS03335 and unknown gene) or ((BA1DRAFT_RS03325 or BA1DRAFT_RS15520) and (BA1DRAFT_RS03320 or BA1DRAFT_RS15525))

7. fumarate reductase, EC 1.3.99.1
   2-Demethylmenaquinol 8 + Fumarate -> 2-Demethylmenaquinone 8 + Succinate  (cytoplasm)
   Genes: BA1DRAFT_RS15525 or BA1DRAFT_RS03320 or (unknown gene and BA1DRAFT_RS03335 and BA1DRAFT_RS03330 and BA1DRAFT_RS15535 and BA1DRAFT_RS15530 and unknown gene) or ((BA1DRAFT_RS03325 or BA1DRAFT_RS15520) and (BA1DRAFT_RS15525 or BA1DRAFT_RS03320))

8. succinyl-CoA synthetase (ADP-forming), EC 6.2.1.5
   ATP + CoA + Succinate <-> ADP + phosphate + Succinyl-CoA  (cytoplasm)
   Genes: BA1DRAFT_RS15505 and BA1DRAFT_RS15500

9. succinyl-CoA:enzyme N6-(dihydrolipoyl)lysine S-succinyltransferase, irreversible
   dihydrolipoamide + Succinyl-CoA -> S-Succinyldihydrolipoamide + CoA  (cytoplasm)
   Genes: BA1DRAFT_RS02175 or BA1DRAFT_RS15510

10. 3-Carboxy-1-hydroxypropyl-ThPP:lipoamide, EC 1.2.4.2
   3-Carboxy-1-hydroxypropyl-ThPP + lipoamide <-> S-Succinyldihydrolipoamide + Thiamine diphosphate  (cytoplasm)
   Genes: BA1DRAFT_RS15515

11. 2-oxoglutarate dehydrogenase, EC 1.2.4.2
   2-Oxoglutarate + H+ + Thiamine diphosphate -> 3-Carboxy-1-hydroxypropyl-ThPP + CO2  (cytoplasm)
   Genes: BA1DRAFT_RS15515

12. fumarate reductase, EC 1.3.99.1
   Fumarate + Ubiquinol-8 -> Ubiquinone-8 + Succinate  (cytoplasm)

13. Fumarase, EC 4.2.1.2
   Fumarate + H2O <-> L-malate  (cytoplasm)
   Genes: BA1DRAFT_RS03760

14. Malate Dehydrogenase, EC 1.1.1.299, 1.1.1.37
   L-malate + NAD+ <-> H+ + NADH + Oxaloacetate  (cytoplasm)
   Genes: BA1DRAFT_RS04595

15. Oxaloacetate synthase, reversible, EC 2.3.3.1, 2.3.3.3, 4.1.3.7
   Citrate + CoA + H+ <-> Acetyl-CoA + H2O + Oxaloacetate  (cytoplasm)
   Genes: BA1DRAFT_RS15540

16. phosphoenolpyruvate carboxykinase, EC 4.1.1.49
   ATP + Oxaloacetate -> ADP + CO2 + Phosphoenolpyruvate  (cytoplasm)
   Genes: BA1DRAFT_RS12180

17. malic enzyme (NAD), EC 1.1.1.38
   L-malate + NAD+ -> CO2 + NADH + Pyruvate  (cytoplasm)
   Genes: BA1DRAFT_RS08430

18. succinate dehyrdogenase, EC 1.3.99.1
   FADH2 + Ubiquinone-8 <-> FAD + Ubiquinol-8  (cytoplasm)
   Genes: ((BA1DRAFT_RS03325 or BA1DRAFT_RS15520) and (BA1DRAFT_RS03320 or BA1DRAFT_RS15525)) or BA1DRAFT_RS15535 or BA1DRAFT_RS15530

Genes: BA1DRAFT_RS15515, BA1DRAFT_RS07295, BA1DRAFT_RS03320, BA1DRAFT_RS15525, BA1DRAFT_RS03335, BA1DRAFT_RS15530, BA1DRAFT_RS15535, BA1DRAFT_RS03330, BA1DRAFT_RS15520, BA1DRAFT_RS03325, BA1DRAFT_RS03760, BA1DRAFT_RS09115, BA1DRAFT_RS04595, BA1DRAFT_RS08430, BA1DRAFT_RS15540, BA1DRAFT_RS12180, BA1DRAFT_RS15505, BA1DRAFT_RS15500, BA1DRAFT_RS02175, BA1DRAFT_RS15510